2-deoxy-D-ribose 1-phosphate degradation in Rhynchophorus ferrugineus

Class: Carbohydrate degradation. Proteins placed by automatic annotation (unreviewed entries).

Sub-pathway: D-glyceraldehyde 3-phosphate and acetaldehyde from 2-deoxy-alpha-D-ribose 1-phosphate
Step 2 of 2: deoxyribose-phosphate aldolase (EC 4.1.2.4). Genes: GWI33_017915 (A0A834I883)
  2-deoxy-D-ribose 5-phosphate = D-glyceraldehyde 3-phosphate + acetaldehyde [RHEA:12821]
